Pathway: Vancomycin resistance - Candidatus Giovannonibacteria bacterium NC_groundwater_467_Ag_B-0.1um_47_26
KEGG pathway gbg01502
Organism: Candidatus Giovannonibacteria bacterium NC_groundwater_467_Ag_B-0.1um_47_26 (Prokaryotes > Bacteria > Bacteria incertae sedis > Bacteria candidate phyla)
Projected from a reference pathway through KEGG orthologs, so not all of it need apply to this organism.
Only part of this genome's gene assignments is listed here.
Class: Human Diseases > Drug resistance: antimicrobial

Genes
* HYW15_02510: hypothetical protein [K01929; EC 6.3.2.10]
